Inorganic Ion Transport and Metabolism in Muricauda zhangzhouensis CGMCC 1 11028
Subsystem of EMBL GEMs Muricauda zhangzhouensis CGMCC 1 11028, a genome-scale metabolic model of Muricauda zhangzhouensis CGMCC 1 11028. It holds 38 reactions and 16 genes.
The model file names no subsystems; reactions are grouped by the subsystem or pathway that their identifiers have in BiGG, VMH, KEGG or MetaCyc, so a group may be only a fragment of its pathway.

1. Arsenate reductase, EC 1.20.4.1
   Arsenate + 2 Reduced glutathione -> Arsenite + Oxidized glutathione + H2O  (cytosol)
   Genes: WP_090296982.1

2. Calcium / sodium antiporter (1:1)
   Calcium [cytosol] + Sodium [periplasm] <-> Sodium [cytosol] + Calcium [periplasm]
   Genes: WP_090294140.1

3. Chloride transport out via proton antiport (2:1) (periplasm)
   H+ [cytosol] + 2 Chloride [periplasm] -> 2 Chloride [cytosol] + H+ [periplasm]
   Genes: WP_090292729.1

4. Cuprous Oxidase (Cu+1), EC 1.16.3
   4 Cu+ + 4 H+ + O2 -> 4 Cu2+ + 2 H2O  (periplasm)
   Genes: WP_090297505.1

5. Copper transport in via permease (no H+)
   Cu2+ [periplasm] -> Cu2+ [cytosol]
   Genes: WP_090292755.1

6. Iron (II) transport via ABC system (periplasm)
   ATP [cytosol] + H2O [cytosol] + Fe2+ [periplasm] -> ADP [cytosol] + Fe2+ [cytosol] + H+ [cytosol] + Phosphate [cytosol]
   Genes: WP_090291539.1 or WP_090292982.1 or WP_090293727.1

7. Iron (+2) transport in via permease (no H+)
   Fe2+ [periplasm] -> Fe2+ [cytosol]
   Genes: WP_090292755.1

8. Fe-enterobactin transport via ABC system (periplasm), EC 3.6.3.34
   ATP [cytosol] + H2O [cytosol] + Fe-enterobactin [periplasm] -> ADP [cytosol] + Fe-enterobactin [cytosol] + H+ [cytosol] + Phosphate [cytosol]

9. Fe-enterobactin reduction (Fe(III)-unloading)
   2 Fe-enterobactin + Reduced riboflavin -> 2 Enterochelin + 2 Fe2+ + 2 H+ + Riboflavin  (cytosol)

10. Enterochelin transport (secretion periplasm)
   Enterochelin [periplasm] + H+ [periplasm] -> H+ [cytosol] + Enterochelin [extracellular space]
   Genes: WP_090298487.1

11. Ferroxidase, EC 1.16.3.1
   4 Fe2+ + 4 H+ + O2 -> 4 Fe3+ + 2 H2O  (periplasm)
   Genes: WP_090297505.1

12. Magnesium (+2) transport in via diffusion
   Magnesium [periplasm] -> Magnesium [cytosol]

13. Molybdate transport via ABC system (periplasm), EC 3.6.3.29
   ATP [cytosol] + H2O [cytosol] + Molybdate [periplasm] -> ADP [cytosol] + H+ [cytosol] + Molybdate [cytosol] + Phosphate [cytosol]

14. Sodium transport out via proton antiport (cytoplasm to periplasm)
   Sodium [cytosol] + H+ [periplasm] -> H+ [cytosol] + Sodium [periplasm]
   Genes: WP_090292313.1 or WP_090294660.1

15. Ammonia reversible transport (periplasm)
   Ammonium [periplasm] <-> Ammonium [cytosol]
   Genes: none (spontaneous)

16. Nickle (Ni+2) transport out via proton antiport (periplasm)
   Nickel [cytosol] + H+ [periplasm] -> H+ [cytosol] + Nickel [periplasm]
   Genes: WP_090298963.1

17. O2 transport via diffusion (periplasm)
   O2 [periplasm] <-> O2 [cytosol]
   Genes: none (spontaneous)

18. Phosphate reversible transport via symport (periplasm)
   H+ [periplasm] + Phosphate [periplasm] <-> H+ [cytosol] + Phosphate [cytosol]

19. Salmochelin s2 Fe III import
   H+ [periplasm] + Salmochelin-S2-Fe-III [extracellular space] -> H+ [cytosol] + Salmochelin-S2-Fe-III [periplasm]
   Genes: WP_090291474.1 or WP_090293175.1

20. Salmochelin s2 Fe III transport via ABC system periplasm
   ATP [cytosol] + H2O [cytosol] + Salmochelin-S2-Fe-III [periplasm] -> ADP [cytosol] + H+ [cytosol] + Phosphate [cytosol] + Salmochelin-S2-Fe-III [cytosol]

21. Salmochelin s2 Fe III reduction and offloading
   Reduced riboflavin + 2 Salmochelin-S2-Fe-III -> 2 Fe2+ + 2 H+ + Riboflavin + 2 Salmochelin-S2  (cytosol)

22. Salmochelin s2 hydrolase
   H2O + Salmochelin-S2 -> Salmochelin-S1 + Salmochelin-SX  (cytosol)

23. Salmochelin s1 hydrolase
   H2O + Salmochelin-S1 -> 2,3-dihydroxybenzoylserine + Salmochelin-SX  (cytosol)

24. Salmochelin S4 Fe III transport via ABC system periplasm
   ATP [cytosol] + H2O [cytosol] + Salmochelin-S4-Fe-III [periplasm] -> ADP [cytosol] + H+ [cytosol] + Phosphate [cytosol] + Salmochelin-S4-Fe-III [cytosol]

25. Salmochelin S4 Fe III reduction Fe III unloading
   Reduced riboflavin + 2 Salmochelin-S4-Fe-III -> 2 Fe2+ + 2 H+ + Riboflavin + 2 Salmochelin-S4  (cytosol)

26. Salmochelin S4 transport secretion periplasm
   H+ [periplasm] + Salmochelin-S4 [periplasm] -> H+ [cytosol] + Salmochelin-S4 [extracellular space]

27. Sulfate transport in via proton symport (periplasm to cytoplasm)
   H+ [periplasm] + Sulfate [periplasm] -> H+ [cytosol] + Sulfate [cytosol]

28. Cadmium (Cd+2) transport out via proton antiport (periplasm)
   Cadmium [cytosol] + H+ [periplasm] -> H+ [cytosol] + Cadmium [periplasm]
   Genes: WP_090298963.1

29. Cadmium (+2) transport in via permease (no H+)
   Cadmium [periplasm] -> Cadmium [cytosol]
   Genes: WP_090292755.1

30. Cobalt (Co+2) transport out via proton antiport (periplasm)
   Co2+ [cytosol] + H+ [periplasm] -> H+ [cytosol] + Co2+ [periplasm]
   Genes: WP_090298963.1

31. Cobalt transport in via permease (no H+)
   Co2+ [periplasm] -> Co2+ [cytosol]
   Genes: WP_090292755.1

32. Potassium transport in via proton symport (periplasm)
   H+ [periplasm] + Potassium [periplasm] -> H+ [cytosol] + Potassium [cytosol]
   Genes: WP_090299090.1

33. Potassium transport out via proton antiport (periplasm)
   Potassium [cytosol] + H+ [periplasm] -> H+ [cytosol] + Potassium [periplasm]
   Genes: WP_090294660.1

34. Manganese (Mn+2) transport out via proton antiport (periplasm)
   Mn2+ [cytosol] + H+ [periplasm] -> H+ [cytosol] + Mn2+ [periplasm]
   Genes: WP_090298963.1

35. Manganese transport in via permease (no H+)
   Mn2+ [periplasm] -> Mn2+ [cytosol]
   Genes: WP_090292755.1

36. Zinc (Zn+2) ABC transporter, efflux (periplasm), EC 3.6.3.5
   ATP [cytosol] + H2O [cytosol] + Zinc [cytosol] -> ADP [cytosol] + H+ [cytosol] + Phosphate [cytosol] + Zinc [periplasm]
   Genes: WP_090297830.1

37. Zinc transport in via permease (no H+)
   Zinc [periplasm] -> Zinc [cytosol]
   Genes: WP_090292755.1

38. Zinc (Zn+2) transport out via proton antiport (periplasm)
   Zinc [cytosol] + H+ [periplasm] -> H+ [cytosol] + Zinc [periplasm]
   Genes: WP_090298963.1

Genes: WP_090296982.1, WP_090294140.1, WP_090298963.1, WP_090292755.1, WP_090292729.1, WP_090297505.1, WP_090291539.1, WP_090292982.1, WP_090293727.1, WP_090298487.1, WP_090299090.1, WP_090294660.1, WP_090292313.1, WP_090291474.1, WP_090293175.1, WP_090297830.1